# Cyanoamino acid metabolism - Spongiibacter taiwanensis
KEGG pathway staw00460
Organism: Spongiibacter taiwanensis (Prokaryotes > Bacteria > other Gammaproteobacteria > Spongiibacter)
Derived from the reference map by orthology, which does not show that the pathway is active here.
Only part of this genome's gene assignments is listed here.
Class: Metabolism > Metabolism of other amino acids

Reactions:
* Formamide => Ammonia. Formamide + H2O <=> Formate + Ammonia (R00524, EC 3.5.1.49). Catalysed by formamidase: NCG89_11630.
* alpha-Aminopropiononitrile => Alanine. alpha-Aminopropiononitrile + 2 H2O <=> Alanine + Ammonia (R03542, EC 3.5.5.1). Catalysed by nitrilase: NCG89_14720.
* gamma-Amino-gamma-cyanobutanoate => Glutamate. gamma-Amino-gamma-cyanobutanoate + 2 H2O <=> Glutamate + Ammonia (R01887, EC 3.5.5.1). Catalysed by nitrilase: NCG89_14720.
* 3-Cyano-L-alanine => gamma-Glutamyl-beta-cyanoalanine. 3-Cyano-L-alanine + L-Glutamate <=> gamma-Glutamyl-beta-cyanoalanine + H2O (R03970, EC 2.3.2.2). Catalysed by gamma-glutamyltranspeptidase / glutathione hydrolase: ggt (NCG89_11410).
* 3-Aminopropiononitrile => gamma-Glutamyl-beta-aminopropiononitrile. 3-Aminopropiononitrile + L-Glutamate <=> gamma-Glutamyl-beta-aminopropiononitrile + H2O (R03971, EC 2.3.2.2). Catalysed by gamma-glutamyltranspeptidase / glutathione hydrolase: ggt.
* Glycine <=> L-Serine. 5,10-Methylenetetrahydrofolate + Glycine + H2O <=> Tetrahydrofolate + L-Serine (R00945, EC 2.1.2.1). Catalysed by glycine hydroxymethyltransferase: NCG89_10800.
